Organism: Salmonella enterica subsp. enterica serovar Typhimurium str. SL1344. Proteins placed by automatic annotation (unreviewed entries).

Sub-pathway: glycerone phosphate from L-rhamnose
Step 1 of 3: L-rhamnose isomerase (EC 5.3.1.14). Genes: rhaA (SL1344_3995, A0A0H3NNQ0)
  L-rhamnopyranose = L-rhamnulose [RHEA:23160]
Step 2 of 3: rhamnulokinase (EC 2.7.1.5). Genes: rhaB (SL1344_3996, A0A0H3NI55)
  L-rhamnulose + ATP = L-rhamnulose 1-phosphate + ADP + H(+) [RHEA:20117]
Step 3 of 3: rhamnulose-1-phosphate aldolase (EC 4.1.2.19). Genes: rhaD (SL1344_3994, A0A0H3NI47)
  L-rhamnulose 1-phosphate = (S)-lactaldehyde + dihydroxyacetone phosphate [RHEA:19689]

Pathway: L-rhamnose degradation (carbohydrate degradation) in Salmonella enterica subsp. enterica serovar Typhimurium str. SL1344.
